Putative Transporters in Jiangella muralis DSM 45357
Subsystem of EMBL GEMs Jiangella muralis DSM 45357, a genome-scale metabolic model of Jiangella muralis DSM 45357. It holds 4 reactions and 1 gene.
The model file names no subsystems; reactions are grouped by the subsystem or pathway that their identifiers have in BiGG, VMH, KEGG or MetaCyc, so a group may be only a fragment of its pathway.

1. D-galactarte transport via proton symport, reversible (GALCTt2r)
   D-Galactarate [extracellular space] + H+ [extracellular space] ⇌ D-Galactarate [cytosol] + H+ [cytosol]

2. D-glucarate transport via proton symport, reversible (GLCRt2r)
   D-Glucarate [extracellular space] + H+ [extracellular space] ⇌ D-Glucarate [cytosol] + H+ [cytosol]

3. 3-hydroxycinnamic acid transport via proton symport, reversible (HCINNMt2r)
   3-hydroxycinnamic acid [extracellular space] + H+ [extracellular space] ⇌ 3-hydroxycinnamic acid [cytosol] + H+ [cytosol]
   Genes: WP_083459562.1

4. 3-(3-hydroxyphenyl)propionate transport via proton symport, reversible (HPPPNt2r)
   3-(3-hydroxy-phenyl)propionate [extracellular space] + H+ [extracellular space] ⇌ 3-(3-hydroxy-phenyl)propionate [cytosol] + H+ [cytosol]
   Genes: WP_083459562.1